Spermidine biosynthesis in Chryseobacterium mucoviscidosis

Class: Amine and polyamine biosynthesis. Proteins placed by automatic annotation (unreviewed entries).

Sub-pathway: spermidine from putrescine
Step 1 of 1: spermidine synthase (EC 2.5.1.16). Genes: speE (B0E34_06305, A0A202C6A7)
  S-adenosyl 3-(methylsulfanyl)propylamine + putrescine = S-methyl-5'-thioadenosine + spermidine + H(+) [RHEA:12721]
